Organism: Syntrophobacter fumaroxidans MPOB. Proteins placed by automatic annotation (unreviewed entries).

Sub-pathway: IMP from hypoxanthine
Step 1 of 1: hypoxanthine phosphoribosyltransferase (EC 2.4.2.8). Genes: Sfum_1422 (A0LI61)
  IMP + diphosphate = hypoxanthine + 5-phospho-alpha-D-ribose 1-diphosphate [RHEA:17973]
  GMP + diphosphate = guanine + 5-phospho-alpha-D-ribose 1-diphosphate [RHEA:25424]

Pathway: IMP biosynthesis via salvage pathway (purine metabolism) in Syntrophobacter fumaroxidans MPOB.
